# Polyamine metabolism > spermidine biosynthesis > spermidine synthase

Organism: Saccharum spontaneum
Source: MapMan bin assignment (PLAZA 5.0)

Genes assigned to this bin (4):
Sspon.02G0020240-1A, Sspon.02G0020240-2B, Sspon.02G0020240-3C, Sspon.02G0020240-4D

Identifier: 8.2.2
Parent bin: Polyamine metabolism > spermidine biosynthesis
